Pyrimidine salvage in Bacteroides thetaiotaomicron VPI-5482

Genome GCF_000011065.1 (Bacteroidota); 7 of 11 orthologous groups present.

- Cdd, Cytidine deaminase (COG0295; EC 3.5.4.5): BT_RS07780 (WP_008762228.1, 160 aa)
- Upp, Uracil phosphoribosyltransferase (COG0035; EC 2.4.2.9): BT_RS14145 (WP_008761972.1, 217 aa)
- Udk, Uridine kinase (COG0572; EC 2.7.1.48): BT_RS00905 (WP_011107155.1, 205 aa), BT_RS12780 (WP_008763594.1, 557 aa)
- NrdA, Ribonucleotide reductase alpha subunit (COG0209; EC 1.17.4.1): BT_RS10860 (WP_105100225.1, 845 aa)
- Tdk, Thymidine kinase (COG1435; EC 2.7.1.21): BT_RS11495 (WP_008763837.1, 199 aa)
- Udp, Uridine phosphorylase (COG2820; EC 2.4.2.3): BT_RS04450 (WP_008761555.1, 258 aa), BT_RS22955 (WP_008764707.1, 292 aa)
- URH1, Pyrimidine-specific ribonucleoside hydrolase (COG1957; EC 3.2.2.8): BT_RS14240 (WP_008761954.1, 338 aa)
Not found in this genome: SsnA (COG0402), PyrR (COG2065), DeoA (COG0213), NrdB (COG0208)
